A KEGG organism pathway
Organism: Methylotuvimicrobium buryatense (Prokaryotes > Bacteria > other Gammaproteobacteria > Methylotuvimicrobium)
Genes are placed on KEGG's reference pathway by orthology. The organism may not use every step.

Genes
  secY (EQU24_03975): preprotein translocase subunit SecY [K03076]
  secE (EQU24_03810): preprotein translocase subunit SecE [K03073]
  secG (EQU24_09520): preprotein translocase subunit SecG [K03075]
  secD (EQU24_19395): protein translocase subunit SecD [K03072]
  secF (EQU24_19390): protein translocase subunit SecF [K03074]
  yajC (EQU24_19400): preprotein translocase subunit YajC [K03210]
  yidC (EQU24_22120): membrane protein insertase YidC [K03217]
  secA (EQU24_02640): preprotein translocase subunit SecA [K03070; EC 7.4.2.8]
  secB (EQU24_02660): protein-export chaperone SecB [K03071]
  EQU24_17650: signal recognition particle protein [K03106; EC 3.6.5.4]
  ffs (EQU24_09235): signal recognition particle sRNA small type [K01983]
  ftsY (EQU24_14095): signal recognition particle-docking protein FtsY [K03110]
  arsA (EQU24_13695): arsenical pump-driving ATPase [K01551; EC 7.3.2.7, 7.3.-.-]
  EQU24_21225: ArsA family ATPase [K01551; EC 7.3.2.7, 7.3.-.-]
  tatA (EQU24_00070): twin-arginine translocase TatA/TatE family subunit [K03116]
  tatA (EQU24_00455): twin-arginine translocase TatA/TatE family subunit [K03116]
  tatB (EQU24_00075): twin-arginine translocase subunit TatB [K03117]
  tatB (EQU24_00460): twin-arginine translocase subunit TatB [K03117]
  tatC (EQU24_00465): twin-arginine translocase subunit TatC [K03118]
  lepB (EQU24_02845): signal peptidase I [K03100; EC 3.4.21.89]
  EQU24_19075: lipoprotein signal peptidase [K03101; EC 3.4.23.36]

The pathway described above: Protein export - Methylotuvimicrobium buryatense
KEGG pathway mbur03060
Class: Genetic Information Processing > Folding, sorting and degradation
